Organism: Sequoiadendron giganteum
Source: MapMan bin assignment (PLAZA 5.0)

Genes assigned to this bin (1):
- SEGI_28988

MapMan bin: RNA biosynthesis > DNA-dependent RNA polymerase (Pol) complexes > Pol I-V shared regulatory components > subunit 3
Identifier: 15.1.6.1
Parent bin: RNA biosynthesis > DNA-dependent RNA polymerase (Pol) complexes > Pol I-V shared regulatory components
